Oxidative phosphorylation - Rhodococcus aetherivorans
KEGG pathway rav00190
Organism: Rhodococcus aetherivorans (Prokaryotes > Bacteria > Actinomycetota > Rhodococcus)
Projected from a reference pathway through KEGG orthologs, so not all of it need apply to this organism.
Class: Metabolism > Energy metabolism

Reactions
* Succinate + Quinone => Fumarate + Hydroquinone. Quinone + Succinate <=> Hydroquinone + Fumarate (R02164, EC 1.3.5.1). Catalysed by succinate dehydrogenase flavoprotein subunit: sdhA (AAT18_15070), AAT18_17665; succinate dehydrogenase iron-sulfur subunit: AAT18_15065, AAT18_17670; succinate dehydrogenase cytochrome b subunit: AAT18_17655.
* Ubiquinone + NADH + H+ => Ubiquinol + NAD+. Ubiquinone + NADH + H+ + 4 H+ <=> Ubiquinol + NAD+ + 4 H+ (R11945, EC 7.1.1.2). Catalysed by NADH-quinone oxidoreductase subunit A: AAT18_14570; NADH-quinone oxidoreductase subunit B: AAT18_14565; NADH-quinone oxidoreductase subunit C: AAT18_14560; NADH-quinone oxidoreductase subunit D: AAT18_14555; NADH-quinone oxidoreductase subunit E: AAT18_14550; NADH-quinone oxidoreductase subunit F: AAT18_14545; NADH-quinone oxidoreductase subunit G: AAT18_14540; NADH-quinone oxidoreductase subunit H: AAT18_14535; NADH-quinone oxidoreductase subunit J: AAT18_14530; NADH-quinone oxidoreductase subunit K: AAT18_14525; NADH-quinone oxidoreductase subunit L: AAT18_14520; NADH-quinone oxidoreductase subunit M: AAT18_14515; NADH-quinone oxidoreductase subunit N: AAT18_14510.

Other genes on the map
* AAT18_07110: dehydrogenase [K03885; EC 1.6.5.9]
* AAT18_14020: NADH dehydrogenase [K03885; EC 1.6.5.9]
* AAT18_24350: pyridine nucleotide-disulfide oxidoreductase [K03885; EC 1.6.5.9]
* AAT18_15560: menaquinol-cytochrome C reductase [K03890; EC 7.1.1.8]
* AAT18_15565: menaquinol-cytochrome C reductase [K03891; EC 7.1.1.8]
* AAT18_15555: cytochrome C [K03889; EC 7.1.1.8]
* AAT18_13260: protoheme IX farnesyltransferase [K02257; EC 2.5.1.141]
* AAT18_15570: cytochrome C oxidase subunit IV [K27109; EC 7.1.1.9]
* AAT18_15550: cytochrome B [K02276; EC 7.1.1.9]
* AAT18_12590: cytochrome C oxidase subunit 1 [K02274; EC 7.1.1.9]
* AAT18_16570: cytochrome C oxidase subunit 1 [K02274; EC 7.1.1.9]
* AAT18_26370: cytochrome C oxidase subunit 1 [K02274; EC 7.1.1.9]
* AAT18_15575: cytochrome C oxidase subunit II [K02275; EC 7.1.1.9]
* AAT18_13275: membrane protein [K02259; EC 1.17.99.9]
* AAT18_05225: cytochrome BD ubiquinol oxidase subunit I [K00425; EC 7.1.1.7]
* AAT18_05230: cytochrome C oxidase assembly protein [K00426; EC 7.1.1.7]
* AAT18_10220: ATP synthase F0F1 subunit alpha [K02111; EC 7.1.2.2, 7.2.2.1]
* AAT18_10230: ATP F0F1 synthase subunit beta [K02112; EC 7.1.2.2, 7.2.2.1]
* AAT18_10225: ATP synthase F0F1 subunit gamma [K02115]
* AAT18_10215: ATP F0F1 synthase subunit delta [K02113]
* AAT18_10235: ATP synthase F0F1 subunit epsilon [K02114]
* AAT18_10200: ATP synthase F0F1 subunit A [K02108]
* AAT18_10210: ATP synthase F0F1 subunit B [K02109]
* AAT18_10205: ATP F0F1 synthase subunit C [K02110]
* AAT18_03410: inorganic pyrophosphatase [K01507; EC 3.6.1.1]
* AAT18_16275: polyphosphate kinase [K00937; EC 2.7.4.1]
* AAT18_09740: polyphosphate kinase [K22468; EC 2.7.4.34]
* AAT18_23815: polyphosphate kinase [K22468; EC 2.7.4.34]

Modules complete in this genome
* Cytochrome bc1 complex respiratory unit (M00151)
* Cytochrome c oxidase, prokaryotes (M00155)
* F-type ATPase, prokaryotes and chloroplasts (M00157)
